Glyoxylate and dicarboxylate metabolism - Microbulbifer hydrolyticus
KEGG pathway mhyd00630
Organism: Microbulbifer hydrolyticus (Prokaryotes > Bacteria > other Gammaproteobacteria > Microbulbifer)
Derived from the reference map by orthology, which does not show that the pathway is active here.
Class: Metabolism > Carbohydrate metabolism

Glyoxylate cycle (module M00012, complete in this genome)
1. Acetyl-CoA + Oxaloacetate <=> Citrate. Citrate + CoA <=> Acetyl-CoA + H2O + Oxaloacetate (R00351, EC 2.3.3.1, 2.3.3.5). Catalysed by citrate synthase: gltA (GTQ55_05340); 2-methylcitrate synthase: prpC (GTQ55_08360).
2. Citrate <=> cis-Aconitate. Citrate <=> cis-Aconitate + H2O (R01325, EC 4.2.1.3). Catalysed by aconitate hydratase 2 / 2-methylisocitrate dehydratase: acnB (GTQ55_07820); aconitate hydratase A / 2-methylisocitrate dehydratase: GTQ55_15125.
3. cis-Aconitate <=> Isocitrate. Isocitrate <=> cis-Aconitate + H2O (R01900, EC 4.2.1.3). Catalysed by aconitate hydratase 2 / 2-methylisocitrate dehydratase: acnB; aconitate hydratase A / 2-methylisocitrate dehydratase: GTQ55_15125.
4. Isocitrate => Glyoxylate. Isocitrate <=> Succinate + Glyoxylate (R00479, EC 4.1.3.1). Catalysed by isocitrate/methylisocitrate lyase: GTQ55_09240.
5. Acetyl-CoA + Glyoxylate <=> (S)-Malate. (S)-Malate + CoA <=> Acetyl-CoA + H2O + Glyoxylate (R00472, EC 2.3.3.9). Catalysed by malate synthase: GTQ55_09230.
6. (S)-Malate <=> Oxaloacetate. (S)-Malate + NAD+ <=> Oxaloacetate + NADH + H+ (R00342, EC 1.1.1.37). Catalysed by malate dehydrogenase: GTQ55_09365.

Further reactions
Acetyl-CoA => Acetoacetyl-CoA. 2 Acetyl-CoA <=> CoA + Acetoacetyl-CoA (R00238, EC 2.3.1.9). Catalysed by acetyl-CoA C-acetyltransferase: GTQ55_08295, GTQ55_10555, GTQ55_13185.
2-Phosphoglycolate => Glycolate. 2-Phosphoglycolate + H2O <=> Glycolate + Orthophosphate (R01334, EC 3.1.3.18). Catalysed by phosphoglycolate phosphatase: GTQ55_09445, GTQ55_10995.
Glycolate + Oxygen <=> Glyoxylate + Hydrogen peroxide (R00475, EC 1.1.3.15). Catalysed by glycolate dehydrogenase FAD-linked subunit: GTQ55_07235; glycolate dehydrogenase FAD-binding subunit: GTQ55_07240; glycolate dehydrogenase iron-sulfur subunit: glcF (GTQ55_07245).
Hydrogen peroxide => Oxygen. 2 Hydrogen peroxide <=> Oxygen + 2 H2O (R00009, EC 1.11.1.6). Catalysed by catalase: GTQ55_05540.
Glycine => L-Serine. 5,10-Methylenetetrahydrofolate + Glycine + H2O <=> Tetrahydrofolate + L-Serine (R00945, EC 2.1.2.1). Catalysed by glycine hydroxymethyltransferase: GTQ55_03525.
Hydroxypyruvate => D-Glycerate. D-Glycerate + NAD+ <=> Hydroxypyruvate + NADH + H+ (R01388, EC 1.1.1.29). Catalysed by glycerate dehydrogenase: GTQ55_04625.
Glycine => Ammonia. Glycine + Tetrahydrofolate + NAD+ <=> 5,10-Methylenetetrahydrofolate + Ammonia + CO2 + NADH + H+ (R01221, EC 1.4.1.27). Catalysed by glycine cleavage system P protein (glycine dehydrogenase): gcvP (GTQ55_13700); dihydrolipoyl dehydrogenase: lpdA (GTQ55_05375); glycine cleavage system T protein (aminomethyltransferase): gcvT (GTQ55_02910); glycine cleavage system H protein: gcvH (GTQ55_02915).
Glycolate => Glyoxylate. Glycolate + Acceptor <=> Glyoxylate + Reduced acceptor (R00476, EC 1.1.99.14). Catalysed by glycolate dehydrogenase FAD-linked subunit: GTQ55_07235; glycolate dehydrogenase FAD-binding subunit: GTQ55_07240; glycolate dehydrogenase iron-sulfur subunit: glcF.
Glycolate <=> Glyoxylate. Glycolate + NAD+ <=> Glyoxylate + NADH + H+ (R00717, EC 1.1.1.29). Catalysed by glycerate dehydrogenase: GTQ55_04625.
L-Glutamate => L-Glutamine. ATP + L-Glutamate + Ammonia <=> ADP + Orthophosphate + L-Glutamine (R00253, EC 6.3.1.2). Catalysed by glutamine synthetase: GTQ55_00955, GTQ55_09325, GTQ55_10885, GTQ55_13370, GTQ55_13440.
D-Glycerate => 2-Phospho-D-glycerate. D-Glycerate + ATP <=> 2-Phospho-D-glycerate + ADP (R08572, EC 2.7.1.165). Catalysed by glycerate 2-kinase: GTQ55_14230.
Acetate => Acetyl-CoA. ATP + Acetate + CoA <=> AMP + Diphosphate + Acetyl-CoA (R00235, EC 6.2.1.1). Catalysed by acetyl-CoA synthetase: acs (GTQ55_02155), acs (GTQ55_05215).
4-Hydroxy-2-oxoglutarate <=> Pyruvate + Glyoxylate (R00470, EC 4.1.3.42). Catalysed by 2-dehydro-3-deoxyphosphogluconate aldolase / (4S)-4-hydroxy-2-oxoglutarate aldolase: eda (GTQ55_04910).
N-Formylderivatives => Formate. 10-Formyltetrahydrofolate + H2O <=> Formate + Tetrahydrofolate (R00944, EC 3.5.1.10). Catalysed by formyltetrahydrofolate deformylase: purU (GTQ55_13720).

Modules complete in this genome
Glyoxylate cycle (M00012)
Glycine cleavage system (M00621)
